Organism: Streptomyces ficellus. Proteins placed by automatic annotation (unreviewed entries).

Sub-pathway: alpha-ribazole from 5,6-dimethylbenzimidazole
Step 1 of 2: nicotinate-nucleotide--dimethylbenzimidazole phosphoribosyltransferase (EC 2.4.2.21). Genes: cobT (EIZ62_24240, A0A6I6FD48), cobT (EIZ62_27435, A0A6I6FJK8)
  5,6-dimethylbenzimidazole + nicotinate beta-D-ribonucleotide = alpha-ribazole 5'-phosphate + nicotinate + H(+) [RHEA:11196]

Pathway: alpha-ribazole biosynthesis (nucleoside biosynthesis) in Streptomyces ficellus.
